# Photosynthesis > photophosphorylation > chlororespiration > NADH dehydrogenase-like (NDH) complex > assembly and maintenance > assembly factor (NDF5)

Organism: Oryza alta
Source: MapMan bin assignment (PLAZA 5.0)

Genes assigned to this bin (2):
- GWHGAZTO026673
- GWHGAZTO076572

Identifier: 1.1.8.1.6.7
Parent bin: Photosynthesis > photophosphorylation > chlororespiration > NADH dehydrogenase-like (NDH) complex > assembly and maintenance
